L-lysine degradation via saccharopine pathway in Nitrosococcus watsonii C-113

Class: Amino-acid degradation. Proteins placed by automatic annotation (unreviewed entries).

Sub-pathway: glutaryl-CoA from L-lysine
Step 6 of 6: dihydrolipoyllysine-residue succinyltransferase (EC 2.3.1.61). Genes: Nwat_0096 (D8K881)
  N(6)-[(R)-dihydrolipoyl]-L-lysyl-[protein] + succinyl-CoA = N(6)-[(R)-S(8)-succinyldihydrolipoyl]-L-lysyl-[protein] + CoA [RHEA:15213]
